Organism: Bordetella genomosp. 7. Proteins placed by automatic annotation (unreviewed entries).

Member: ribonucleoside-diphosphate reductase (EC 1.17.4.1). Genes: CAL19_01655 (A0A261RQX0), CAL19_01660 (A0A261RR73)
  a 2'-deoxyribonucleoside 5'-diphosphate + [thioredoxin]-disulfide + H2O = a ribonucleoside 5'-diphosphate + [thioredoxin]-dithiol [RHEA:23252]

Pathway: DNA replication (genetic information processing) in Bordetella genomosp. 7.
